Betaine biosynthesis via choline pathway in Mesorhizobium sanjuanii

Class: Amine and polyamine biosynthesis. Proteins placed by automatic annotation (unreviewed entries).

Sub-pathway: betaine from betaine aldehyde
Step 1 of 1: betaine-aldehyde dehydrogenase (EC 1.2.1.8); choline dehydrogenase (EC 1.1.99.1). Genes: betA (CN311_12615, A0A2A6FGD8)
  betaine aldehyde + NAD(+) + H2O = glycine betaine + NADH + 2 H(+) [RHEA:15305]
  choline + A = betaine aldehyde + AH2 [RHEA:17433]
Step 1 of 1: betaine-aldehyde dehydrogenase (EC 1.2.1.8). Genes: betB (CN311_12610, A0A2A6FG91)
  betaine aldehyde + NAD(+) + H2O = glycine betaine + NADH + 2 H(+) [RHEA:15305]
  betaine aldehyde + NADP(+) + H2O = glycine betaine + NADPH + 2 H(+) [RHEA:30067]

Not placed at a step:
Other members. Genes: betI (CN311_12630, A0A2A6FH41)
